One carbon pool by folate - Paenibacillus yonginensis
KEGG pathway pyg00670
Organism: Paenibacillus yonginensis (Prokaryotes > Bacteria > Bacilli > Paenibacillus)
Genes are placed on KEGG's reference pathway by orthology. The organism may not use every step.
Class: Metabolism > Metabolism of cofactors and vitamins

C1-unit interconversion, prokaryotes (module M00140, complete in this genome):
(1) Tetrahydrofolate <=> 5,10-Methylenetetrahydrofolate. 5,10-Methylenetetrahydrofolate + Glycine + H2O <=> Tetrahydrofolate + L-Serine (R00945, EC 2.1.2.1). Catalysed by glycine hydroxymethyltransferase: AWM70_17470.
(2) 5,10-Methylenetetrahydrofolate <=> 5,10-Methenyltetrahydrofolate. 5,10-Methylenetetrahydrofolate + NADP+ <=> 5,10-Methenyltetrahydrofolate + NADPH (R01220, EC 1.5.1.5). Catalysed by methylenetetrahydrofolate dehydrogenase (NADP+) / methenyltetrahydrofolate cyclohydrolase: AWM70_10230.
(3) 5,10-Methenyltetrahydrofolate <=> 10-Formyltetrahydrofolate. 5,10-Methenyltetrahydrofolate + H2O <=> 10-Formyltetrahydrofolate + H+ (R01655, EC 3.5.4.9). Catalysed by methylenetetrahydrofolate dehydrogenase (NADP+) / methenyltetrahydrofolate cyclohydrolase: AWM70_10230.
(4) 10-Formyltetrahydrofolate <=> Tetrahydrofolate. Tetrahydrofolate + Formate + ATP <=> ADP + Orthophosphate + 10-Formyltetrahydrofolate (R00943, EC 6.3.4.3). Catalysed by formate--tetrahydrofolate ligase: AWM70_02110.

Methionine degradation (module M00035, partly present):
(1) L-Methionine => S-Adenosyl-L-methionine. Orthophosphate + Diphosphate + S-Adenosyl-L-methionine <=> ATP + L-Methionine + H2O (R00177, EC 2.5.1.6). Catalysed by S-adenosylmethionine synthetase: AWM70_17235.
(2) S-Adenosyl-L-methionine => S-Adenosyl-L-homocysteine. Reaction R04858. No gene is listed for this step.
(3) S-Adenosyl-L-homocysteine => L-Homocysteine. S-Adenosyl-L-homocysteine + H2O <=> Adenosine + L-Homocysteine (R00192, EC 3.13.2.1). Catalysed by adenosylhomocysteinase: AWM70_11340.
(4) L-Serine + L-Homocysteine => L-Cystathionine. Reaction R01290. No gene is listed for this step.

Further reactions:
  5-Methyltetrahydrofolate <=> Tetrahydrofolate. 5-Methyltetrahydrofolate + L-Homocysteine <=> Tetrahydrofolate + L-Methionine (R00946, EC 2.1.1.13). Catalysed by 5-methyltetrahydrofolate--homocysteine methyltransferase: AWM70_08620; methionine synthase / methylenetetrahydrofolate reductase (NADH): AWM70_10640.
  Tetrahydrofolate <=> 5,10-Methylenetetrahydrofolate. [Protein]-S8-aminomethyldihydrolipoyllysine + Tetrahydrofolate <=> Dihydrolipoylprotein + 5,10-Methylenetetrahydrofolate + Ammonia (R04125, EC 2.1.2.10). Catalysed by glycine cleavage system T protein (aminomethyltransferase): AWM70_09550.
  5,10-Methylenetetrahydrofolate <=> Dihydrofolate. dUMP + 5,10-Methylenetetrahydrofolate <=> Dihydrofolate + dTMP (R02101, EC 2.1.1.45). Catalysed by thymidylate synthase: AWM70_08490.
  Dihydrofolate <=> Tetrahydrofolate. Tetrahydrofolate + NAD+ <=> Dihydrofolate + NADH + H+ (R00936, EC 1.5.1.3). Catalysed by dihydrofolate reductase: AWM70_08485.
  Dihydrofolate <=> Tetrahydrofolate. Tetrahydrofolate + NADP+ <=> Dihydrofolate + NADPH + H+ (R00939, EC 1.5.1.3). Catalysed by dihydrofolate reductase: AWM70_08485.
  5,10-Methylenetetrahydrofolate => 5-Methyltetrahydrofolate. 5-Methyltetrahydrofolate + NAD+ <=> 5,10-Methylenetetrahydrofolate + NADH + H+ (R07168, EC 1.5.1.54). Catalysed by methionine synthase / methylenetetrahydrofolate reductase (NADH): AWM70_10640.
  5,10-Methenyltetrahydrofolate => Folinic acid. Folinic acid <=> 5,10-Methenyltetrahydrofolate + H2O (R02300, EC 2.1.2.10). Catalysed by glycine cleavage system T protein (aminomethyltransferase): AWM70_09550.
  Folinic acid => 5,10-Methenyltetrahydrofolate. ATP + Folinic acid + H+ <=> ADP + Orthophosphate + 5,10-Methenyltetrahydrofolate (R02301, EC 6.3.3.2). Catalysed by 5-formyltetrahydrofolate cyclo-ligase: AWM70_01460.
  10-Formyltetrahydrofolate => Tetrahydrofolate. 10-Formyltetrahydrofolate + H2O <=> Formate + Tetrahydrofolate (R00944, EC 3.5.1.10). Catalysed by formyltetrahydrofolate deformylase: AWM70_02290.
  Folate => Tetrahydrofolate. Tetrahydrofolate + 2 NAD+ <=> Folate + 2 NADH + 2 H+ (R00937, EC 1.5.1.3). Catalysed by dihydrofolate reductase: AWM70_08485.
  Folate => Tetrahydrofolate. Tetrahydrofolate + 2 NADP+ <=> Folate + 2 NADPH + 2 H+ (R00940, EC 1.5.1.3). Catalysed by dihydrofolate reductase: AWM70_08485.
  Folate <=> Dihydrofolate. Dihydrofolate + NAD+ <=> Folate + NADH + H+ (R02235, EC 1.5.1.3). Catalysed by dihydrofolate reductase: AWM70_08485.
  Folate <=> Dihydrofolate. Dihydrofolate + NADP+ <=> Folate + NADPH + H+ (R02236, EC 1.5.1.3). Catalysed by dihydrofolate reductase: AWM70_08485.

Other genes on the map:
  AWM70_09555: glycine dehydrogenase [K00282; EC 1.4.4.2]
  AWM70_09560: glycine dehydrogenase [K00283; EC 1.4.4.2]
  AWM70_08495: dihydrolipoamide dehydrogenase [K00382; EC 1.8.1.4]
  AWM70_10165: dihydrolipoamide dehydrogenase [K00382; EC 1.8.1.4]
  AWM70_09545: glycine cleavage system protein H [K02437]

Modules complete in this genome:
  Tetrahydrofolate biosynthesis, GTP => THF (M00126)
  C1-unit interconversion, prokaryotes (M00140)
  Glycine cleavage system (M00621)
